One subsystem of EMBL GEMs Spiroplasma eriocheiris DSM 21848, a genome-scale metabolic model of Spiroplasma eriocheiris DSM 21848: 18 reactions and 13 genes.
The model file names no subsystems; reactions are grouped by the subsystem or pathway that their identifiers have in BiGG, VMH, KEGG or MetaCyc, so a group may be only a fragment of its pathway.

1. Aminoimidazole riboside kinase
   ATP + Aminoimidazole-riboside => ADP + 5-amino-1-(5-phospho-D-ribosyl)imidazole + H+  (cytosol)

2. Aspartate carbamoyltransferase, EC 2.1.3.2
   L-Aspartate + Carbamoyl phosphate => N-Carbamoyl-L-aspartate + H+ + Phosphate  (cytosol)
   Genes: WP_047791254.1

3. Dihydroorotase, EC 3.5.2.3
   (S)-Dihydroorotate + H2O <=> N-Carbamoyl-L-aspartate + H+  (cytosol)
   Genes: WP_047791255.1

4. CTP synthase (glutamine), EC 6.3.4.2
   ATP + L-Glutamine + H2O + UTP => ADP + CTP + L-Glutamate + 2 H+ + Phosphate  (cytosol)
   Genes: WP_047791095.1

5. Dihydroorotic acid (menaquinone-8)
   (S)-Dihydroorotate + Menaquinone 8 => Menaquinol 8 + Orotate  (cytosol)
   Genes: WP_047791256.1 and WP_047791257.1

6. Orotate phosphoribosyltransferase, EC 2.4.2.10
   Orotidine 5'-phosphate + Diphosphate <=> Orotate + 5-Phospho-alpha-D-ribose 1-diphosphate  (cytosol)
   Genes: WP_047791259.1

7. Dihydoorotic acid dehydrogenase  irreversible, EC 1.3.99.11
   (S)-Dihydroorotate + O2 => Hydrogen peroxide + Orotate  (cytosol)
   Genes: WP_047791256.1 and WP_047791257.1

8. Orotidine-5'-phosphate decarboxylase, EC 4.1.1.23
   H+ + Orotidine 5'-phosphate => CO2 + UMP  (cytosol)
   Genes: WP_047791258.1

9. Phosphoribosylaminoimidazolesuccinocarboxamide synthase, EC 6.3.2.6
   5-amino-1-(5-phospho-D-ribosyl)imidazole-4-carboxylate + L-Aspartate + ATP => (S)-2-[5-Amino-1-(5-phospho-D-ribosyl)imidazole-4-carboxamido]succinate + ADP + H+ + Phosphate  (cytosol)

10. Adenylosuccinate lyase, EC 4.3.2.2
   (S)-2-[5-Amino-1-(5-phospho-D-ribosyl)imidazole-4-carboxamido]succinate <=> 5-Amino-1-(5-Phospho-D-ribosyl)imidazole-4-carboxamide + Fumarate  (cytosol)
   Genes: WP_047791107.1

11. Adenylsuccinate lyase, EC 4.3.2.2
   N6-(1,2-Dicarboxyethyl)-AMP <=> AMP + Fumarate  (cytosol)
   Genes: WP_047791107.1

12. Adenylosuccinate synthase, EC 6.3.4.4
   L-Aspartate + GTP + IMP => N6-(1,2-Dicarboxyethyl)-AMP + GDP + 2 H+ + Phosphate  (cytosol)
   Genes: WP_079450773.1

13. Guanylate kinase  GMPdATP, EC 2.7.4.8
   DATP + GMP <=> DADP + GDP  (cytosol)
   Genes: WP_079450803.1

14. GMP reductase, EC 1.7.1.7
   GMP + 2 H+ + NADPH => IMP + NADP+ + Ammonium  (cytosol)
   Genes: WP_047791587.1

15. IMP cyclohydrolase, EC 3.5.4.10
   H2O + IMP <=> 5-Formamido-1-(5-phospho-D-ribosyl)imidazole-4-carboxamide  (cytosol)

16. IMP dehydrogenase, EC 1.1.1.205
   H2O + IMP + NAD+ => H+ + NADH + Xanthosine 5'-phosphate  (cytosol)
   Genes: WP_079450813.1

17. GMP synthase, EC 6.3.5.2
   ATP + Ammonium + Xanthosine 5'-phosphate => AMP + GMP + 2 H+ + Diphosphate  (cytosol)
   Genes: WP_047791780.1

18. GMP synthase, EC 6.3.5.2
   ATP + L-Glutamine + H2O + Xanthosine 5'-phosphate => AMP + L-Glutamate + GMP + 2 H+ + Diphosphate  (cytosol)
   Genes: WP_047791780.1

Subsystem: Purine and Pyrimidine Biosynthesis